Path2Models BMID000000140319: Benzoate degradation
Organism: Plasmodium falciparum (isolate 3D7)
3 reactions and 1 gene.
The model assigns no subsystems; reactions are grouped by the KEGG pathway of their KEGG reaction, so a group may be only a fragment of its pathway. Arrows are two-way because the pipeline did not curate directions.

reaction | equation | compartment | EC | gene rule | PMID
MNXR341_i: Acetyl-CoA:acetyl-CoA C-acetyltransferase | CoA + acetoacetyl-CoA(4-) <-> 2 acetyl-CoA(4-) | intracellular | 2.3.1.16, 2.3.1.9 | PF14_0484 | -
MNXR353_i: acetaldehyde:NAD+ oxidoreductase (CoA-acetylating) | H(+) + NADH(2-) + acetyl-CoA(4-) <-> CoA + acetaldehyde + NAD(+) | intracellular | 1.2.1.10 | - | -
MNXR8533_i: Glutaconyl-1-CoA carboxy-lyase | H(+) + trans-glutaconyl-CoA <-> CO(2) + crotonoyl-CoA(4-) | intracellular | 1.3.8.6, 4.1.1.70 | - | -